UDP-N-acetyl-alpha-D-glucosamine biosynthesis in Pectobacterium parmentieri

Class: Nucleotide-sugar biosynthesis. Proteins placed by automatic annotation (unreviewed entries).

Sub-pathway: UDP-N-acetyl-alpha-D-glucosamine from N-acetyl-alpha-D-glucosamine 1-phosphate
Step 1 of 1: UDP-N-acetylglucosamine diphosphorylase (EC 2.7.7.23); glucosamine-1-phosphate N-acetyltransferase (EC 2.3.1.157). Genes: glmU (W5S_4749, A0A0H3ICH1)
  N-acetyl-alpha-D-glucosamine 1-phosphate + UTP + H(+) = UDP-N-acetyl-alpha-D-glucosamine + diphosphate [RHEA:13509]
  alpha-D-glucosamine 1-phosphate + acetyl-CoA = N-acetyl-alpha-D-glucosamine 1-phosphate + CoA + H(+) [RHEA:13725]
